# Glutathione metabolism - Bifidobacterium angulatum
KEGG pathway bang00480
Organism: Bifidobacterium angulatum (Prokaryotes > Bacteria > Actinomycetota > Bifidobacterium)
The steps and any description are KEGG's general ones. This genome's genes are matched to them by orthology.
Class: Metabolism > Metabolism of other amino acids

Reactions
  L-Glutamate => gamma-L-Glutamyl-L-cysteine. ATP + L-Glutamate + L-Cysteine <=> ADP + Orthophosphate + gamma-L-Glutamyl-L-cysteine (R00894, EC 6.3.2.2). Catalysed by glutamate---cysteine ligase: BBAG_1210.
  Cys-Gly => Glycine + L-Cysteine. Cys-Gly + H2O <=> L-Cysteine + Glycine (R00899, EC 3.4.11.2). Catalysed by aminopeptidase N: BBAG_0465.
  R-S-Cysteinylglycine => S-Substituted L-cysteine + Glycine. R-S-Cysteinylglycine + H2O <=> S-Substituted L-cysteine + Glycine (R04951, EC 3.4.11.2). Catalysed by aminopeptidase N: BBAG_0465.
  NADP+ => NADPH. Isocitrate + NADP+ <=> 2-Oxoglutarate + CO2 + NADPH + H+ (R00267, EC 1.1.1.42). Catalysed by isocitrate dehydrogenase: BBAG_0849.
  NADP+ => NADPH. 6-Phospho-D-gluconate + NADP+ <=> D-Ribulose 5-phosphate + CO2 + NADPH + H+ (R01528, EC 1.1.1.44). Catalysed by 6-phosphogluconate dehydrogenase: BBAG_0912.
  NADP+ => NADPH. beta-D-Glucose 6-phosphate + NADP+ <=> D-Glucono-1,5-lactone 6-phosphate + NADPH + H+ (R02736, EC 1.1.1.363, 1.1.1.49). Catalysed by glucose-6-phosphate 1-dehydrogenase: BBAG_0899.
